EMBL GEMs Desulfovirgula thermocuniculi DSM 16036: Nucleotide Salvage Pathway
Organism: Desulfovirgula thermocuniculi DSM 16036
79 reactions and 34 genes.
The model file names no subsystems; reactions are grouped by the subsystem or pathway that their identifiers have in BiGG, VMH, KEGG or MetaCyc, so a group may be only a fragment of its pathway.

1. Adenylate kinase, EC 2.7.4.3
   AMP + ATP ⇌ 2 ADP  (cytosol)
   Genes: WP_027718363.1

2. Adentylate kinase (GTP), EC 2.7.4.4
   AMP + GTP ⇌ ADP + GDP  (cytosol)
   Genes: WP_027718363.1

3. Ap4A synthetase, EC 2.7.7
   2 ATP + H+ → P1,P4-Bis(5'-adenosyl) tetraphosphate + Diphosphate  (cytosol)
   Genes: WP_035107528.1

4. Ap4A hydrolase, EC 3.6.1.41
   P1,P4-Bis(5'-adenosyl) tetraphosphate + H2O → 2 ADP + 2 H+  (cytosol)
   Genes: WP_084413287.1

5. ATP amine hydrolysis (spontaneous), EC 3.5.4.18
   ATP + H+ + H2O → ITP + Ammonium  (cytosol)
   Genes: none (spontaneous)

6. Adentylate kinase (ITP)
   AMP + ITP ⇌ ADP + IDP  (cytosol)
   Genes: WP_027718363.1

7. Nucleoside-triphosphatase (ITP), EC 3.6.1.5
   H2O + ITP → H+ + IDP + Phosphate  (cytosol)
   Genes: WP_027717234.1

8. Nucleoside triphosphate pyrophosphorylase (itp), EC 3.6.1.8
   H2O + ITP → H+ + IMP + Diphosphate  (cytosol)
   Genes: WP_084413218.1

9. 5'-nucleotidase (IMP), EC 3.1.3.5
   H2O + IMP → Inosine + Phosphate  (cytosol)
   Genes: WP_027718335.1

10. Purine-nucleoside phosphorylase (Inosine), EC 2.4.2.15
   Inosine + Phosphate ⇌ Hypoxanthine + Alpha-D-Ribose 1-phosphate  (cytosol)

11. Hypoxanthine phosphoribosyltransferase (Hypoxanthine), EC 2.4.2.8
   Hypoxanthine + 5-Phospho-alpha-D-ribose 1-diphosphate → IMP + Diphosphate  (cytosol)
   Genes: WP_027718500.1

12. Purine-nucleoside phosphorylase (Deoxyinosine), EC 2.4.2.4
   Deoxyinosine + Phosphate ⇌ 2-Deoxy-D-ribose 1-phosphate + Hypoxanthine  (cytosol)

13. Deoxyuridine phosphorylase, EC 2.4.2.4
   Deoxyuridine + Phosphate ⇌ 2-Deoxy-D-ribose 1-phosphate + Uracil  (cytosol)
   Genes: WP_027719250.1

14. Purine-nucleoside phosphorylase (Deoxyadenosine), EC 2.4.2.1
   Deoxyadenosine + Phosphate ⇌ 2-Deoxy-D-ribose 1-phosphate + Adenine  (cytosol)

15. Purine-nucleoside phosphorylase (Deoxyguanosine), EC 2.4.2.4
   Deoxyguanosine + Phosphate ⇌ 2-Deoxy-D-ribose 1-phosphate + Guanine  (cytosol)

16. Thymidine phosphorylase, EC 2.4.2.4
   Phosphate + Thymidine ⇌ 2-Deoxy-D-ribose 1-phosphate + Thymine  (cytosol)
   Genes: WP_027719250.1

17. Guanine phosphoribosyltransferase, EC 2.4.2.8
   Guanine + 5-Phospho-alpha-D-ribose 1-diphosphate → GMP + Diphosphate  (cytosol)
   Genes: WP_027718500.1

18. Guanylate kinase (GMP:ATP), EC 2.7.4.8
   ATP + GMP ⇌ ADP + GDP  (cytosol)
   Genes: WP_027717218.1

19. 5'-nucleotidase (GMP), EC 3.1.3.5
   GMP + H2O → Guanosine + Phosphate  (cytosol)
   Genes: WP_027718335.1

20. Purine-nucleoside phosphorylase (Guanosine), EC 2.4.2.15
   Guanosine + Phosphate ⇌ Guanine + Alpha-D-Ribose 1-phosphate  (cytosol)

21. Pyrimidine-nucleoside phosphorylase (uracil), EC 2.4.2.3
   Phosphate + Uridine ⇌ Alpha-D-Ribose 1-phosphate + Uracil  (cytosol)
   Genes: WP_027719250.1

22. Uracil phosphoribosyltransferase, EC 2.4.2.9
   5-Phospho-alpha-D-ribose 1-diphosphate + Uracil → Diphosphate + UMP  (cytosol)
   Genes: WP_051276060.1

23. 5'-nucleotidase (UMP), EC 3.1.3.5
   H2O + UMP → Phosphate + Uridine  (cytosol)
   Genes: WP_027718335.1

24. UMP kinase, EC 2.7.4.4
   ATP + UMP ⇌ ADP + UDP  (cytosol)
   Genes: WP_027719409.1 or WP_035107485.1

25. Adenine deaminase, EC 3.5.4.2
   Adenine + H+ + H2O → Hypoxanthine + Ammonium  (cytosol)
   Genes: WP_027718867.1

26. Cytosine deaminase, EC 3.5.4.1
   Cytosine + H+ + H2O → Ammonium + Uracil  (cytosol)
   Genes: WP_035106419.1

27. Cytidylate kinase (CMP), EC 2.7.4.25
   ATP + CMP ⇌ ADP + CDP  (cytosol)
   Genes: WP_027719409.1

28. Nucleoside-diphosphate kinase (ATP:CDP), EC 2.7.4.6
   ATP + CDP ⇌ ADP + CTP  (cytosol)
   Genes: WP_027717446.1

29. Nucleoside-triphosphatase (CTP), EC 3.6.1.5
   CTP + H2O → CDP + H+ + Phosphate  (cytosol)
   Genes: WP_027717234.1

30. Ribonucleoside-diphosphate reductase (CDP), EC 1.17.4.1
   CDP + Reduced thioredoxin → DCDP + H2O + Oxidized thioredoxin  (cytosol)
   Genes: WP_027719344.1

31. Cytidylate kinase (dCMP), EC 2.7.4.25
   ATP + DCMP ⇌ ADP + DCDP  (cytosol)
   Genes: WP_027719409.1

32. Nucleoside-diphosphate kinase (ATP:dCDP), EC 2.7.4.6
   ATP + DCDP ⇌ ADP + DCTP  (cytosol)
   Genes: WP_027717446.1

33. Nucleoside triphosphate pyrophosphorylase (dctp), EC 3.6.1.65
   DCTP + H2O → DCMP + H+ + Diphosphate  (cytosol)
   Genes: WP_084413218.1

34. 5'-nucleotidase (dCMP), EC 3.1.3.89
   DCMP + H2O → Deoxycytidine + Phosphate  (cytosol)
   Genes: WP_027718335.1

35. Deoxycytidine deaminase, EC 3.5.4.5
   Deoxycytidine + H+ + H2O → Deoxyuridine + Ammonium  (cytosol)
   Genes: WP_027717894.1

36. Nucleoside triphosphate pyrophosphorylase (ctp), EC 3.6.1.8
   CTP + H2O → CMP + H+ + Diphosphate  (cytosol)
   Genes: WP_084413218.1

37. Ribonucleoside triphosphate reductase  CTP, EC 1.17.4.2
   CTP + Reduced thioredoxin → DCTP + H2O + Oxidized thioredoxin  (cytosol)
   Genes: WP_027717346.1

38. Diguanylate cyclase
   2 GTP → 2 Diphosphate + Cyclic diguanosine monophosphate  (cytosol)
   Genes: WP_027717182.1 or WP_027717183.1 or WP_027718182.1 or WP_027718440.1 or WP_027718466.1 or WP_027719008.1 or WP_051275988.1 or WP_051276320.1 or WP_084413399.1 or WP_084413513.1

39. GTP amine hydrolysis (spontaneous)
   GTP + H+ + H2O → Ammonium + XTP  (cytosol)
   Genes: none (spontaneous)

40. Nucleoside triphosphate pyrophosphorylase (xtp), EC 3.6.1.66
   H2O + XTP → H+ + Diphosphate + Xanthosine 5'-phosphate  (cytosol)
   Genes: WP_027716976.1

41. 5'-nucleotidase (XMP), EC 3.1.3.5
   H2O + Xanthosine 5'-phosphate → Phosphate + Xanthosine  (cytosol)
   Genes: WP_027718335.1

42. Linear diguanylate phosphodiesterase
   H2O + 5-Phosphoguanylyl(3->5)guanosine → 2 GMP + H+  (cytosol)

43. Nucleoside-diphosphate kinase (ATP:GDP), EC 2.7.4.6
   ATP + GDP ⇌ ADP + GTP  (cytosol)
   Genes: WP_027717446.1

44. Nucleoside-diphosphate kinase (ATP:UDP), EC 2.7.4.6
   ATP + UDP ⇌ ADP + UTP  (cytosol)
   Genes: WP_027717446.1

45. Nucleoside triphosphate pyrophosphorylase (utp), EC 3.6.1.8
   H2O + UTP → H+ + Diphosphate + UMP  (cytosol)
   Genes: WP_084413218.1

46. Ribonucleoside triphosphate reductase  UTP, EC 1.17.4.2
   Reduced thioredoxin + UTP → DUTP + H2O + Oxidized thioredoxin  (cytosol)
   Genes: WP_027717346.1

47. Nucleoside-diphosphate kinase (ATP:dUDP), EC 2.7.4.6
   ATP + DUDP ⇌ ADP + DUTP  (cytosol)
   Genes: WP_027717446.1

48. Nicotinate-nucleotide adenylyltransferase, EC 2.7.7.18
   ATP + H+ + Nicotinate D-ribonucleotide ⇌ Deamino-NAD+ + Diphosphate  (cytosol)
   Genes: WP_027717022.1

49. 5'-nucleotidase (dUMP), EC 3.1.3.89
   DUMP + H2O → Deoxyuridine + Phosphate  (cytosol)
   Genes: WP_027718335.1

50. 5'-nucleotidase (CMP), EC 3.1.3.91
   CMP + H2O → Cytidine + Phosphate  (cytosol)
   Genes: WP_027718335.1

51. Cytidine deaminase, EC 3.5.4.5
   Cytidine + H+ + H2O → Ammonium + Uridine  (cytosol)
   Genes: WP_027717894.1

52. 5'-nucleotidase (AMP), EC 3.1.3.5
   AMP + H2O → Adenosine + Phosphate  (cytosol)
   Genes: WP_027718335.1

53. Adenosine kinase, EC 2.7.1.74
   Adenosine + ATP → ADP + AMP + H+  (cytosol)
   Genes: WP_027718363.1

54. Nucleoside-triphosphatase (GTP), EC 3.6.5.6
   GTP + H2O → GDP + H+ + Phosphate  (cytosol)
   Genes: WP_027717234.1

55. Nucleoside triphosphate pyrophosphorylase (gtp), EC 3.6.1.8
   GTP + H2O → GMP + H+ + Diphosphate  (cytosol)
   Genes: WP_084413218.1

56. Nucleoside triphosphate pyrophosphorylase (atp), EC 3.6.1.8
   ATP + H2O → AMP + H+ + Diphosphate  (cytosol)
   Genes: WP_084413218.1

57. Ribonucleoside-diphosphate reductase (ADP), EC 1.17.4.1
   ADP + Reduced thioredoxin → DADP + H2O + Oxidized thioredoxin  (cytosol)
   Genes: WP_027719344.1

58. Deoxyadenylate kinase, EC 2.7.4.3
   ATP + DAMP ⇌ ADP + DADP  (cytosol)
   Genes: WP_027718363.1 or WP_027719382.1

59. Nucleoside-diphosphate kinase (ATP:dADP), EC 2.7.4.6
   ATP + DADP ⇌ ADP + DATP  (cytosol)
   Genes: WP_027717446.1

60. DATP amine hydrolysis (spontaneous)
   DATP + H+ + H2O → DITP + Ammonium  (cytosol)
   Genes: none (spontaneous)

61. Nucleoside triphosphate pyrophosphorylase (ditp), EC 3.6.1.66
   DITP + H2O → DIMP + H+ + Diphosphate  (cytosol)
   Genes: WP_027716976.1 or WP_084413218.1

62. 5'-nucleotidase (dIMP)
   DIMP + H2O → Deoxyinosine + Phosphate  (cytosol)

63. Nucleoside triphosphate pyrophosphorylase (datp), EC 3.6.1.19
   DATP + H2O → DAMP + H+ + Diphosphate  (cytosol)
   Genes: WP_084413218.1

64. 5'-nucleotidase (dAMP), EC 3.1.3.89
   DAMP + H2O → Deoxyadenosine + Phosphate  (cytosol)
   Genes: WP_027718335.1

65. Ribonucleoside-diphosphate reductase (GDP), EC 1.17.4.1
   GDP + Reduced thioredoxin → DGDP + H2O + Oxidized thioredoxin  (cytosol)
   Genes: WP_027719344.1

66. Deoxyguanylate kinase (dGMP:ATP), EC 2.7.4.8
   ATP + DGMP ⇌ ADP + DGDP  (cytosol)
   Genes: WP_027717218.1

67. Nucleoside-diphosphate kinase (ATP:dGDP), EC 2.7.4.6
   ATP + DGDP ⇌ ADP + DGTP  (cytosol)
   Genes: WP_027717446.1

68. Nucleoside triphosphate pyrophosphorylase (dgtp), EC 3.6.1.19
   DGTP + H2O → DGMP + H+ + Diphosphate  (cytosol)
   Genes: WP_084413218.1

69. 5'-nucleotidase (dGMP), EC 3.1.3.89
   DGMP + H2O → Deoxyguanosine + Phosphate  (cytosol)
   Genes: WP_027718335.1

70. Nucleoside triphosphate tripolyhydrolase, EC 3.1.5.1
   DGTP + H2O → Deoxyguanosine + Inorganic triphosphate  (cytosol)
   Genes: WP_027718951.1

71. Ribonucleoside-diphosphate reductase (UDP), EC 1.17.4.1
   Reduced thioredoxin + UDP → DUDP + H2O + Oxidized thioredoxin  (cytosol)
   Genes: WP_027719344.1

72. Uridylate kinase (dUMP), EC 2.7.4.9
   ATP + DUMP ⇌ ADP + DUDP  (cytosol)
   Genes: WP_027719409.1 or WP_035107485.1

73. Ribonucleoside triphosphate reductase  ATP, EC 1.17.4.2
   ATP + Reduced thioredoxin → DATP + H2O + Oxidized thioredoxin  (cytosol)
   Genes: WP_027717346.1

74. Ribonucleoside triphosphate reductase  GTP, EC 1.17.4.2
   GTP + Reduced thioredoxin → DGTP + H2O + Oxidized thioredoxin  (cytosol)
   Genes: WP_027717346.1

75. Thymidylate synthase, EC 2.1.1.45
   DUMP + 5,10-Methylenetetrahydrofolate → 7,8-Dihydrofolate + DTMP  (cytosol)
   Genes: WP_084413249.1

76. DTMP kinase, EC 2.7.4.9
   ATP + DTMP ⇌ ADP + DTDP  (cytosol)
   Genes: WP_027717129.1

77. Nucleoside-diphosphate kinase (ATP:dTDP), EC 2.7.4.6
   ATP + DTDP ⇌ ADP + DTTP  (cytosol)
   Genes: WP_027717446.1

78. Nucleoside triphosphate pyrophosphorylase (dttp), EC 3.6.1.19
   DTTP + H2O → DTMP + H+ + Diphosphate  (cytosol)
   Genes: WP_084413218.1

79. 5'-nucleotidase (dTMP), EC 3.1.3.89
   DTMP + H2O → Phosphate + Thymidine  (cytosol)
   Genes: WP_027718335.1

Genes: WP_027718867.1, WP_027718363.1, WP_084413287.1, WP_035107528.1, WP_035106419.1, WP_027717894.1, WP_027719409.1, WP_027719382.1, WP_027717218.1, WP_027717182.1, WP_027717183.1, WP_027718182.1, WP_027718440.1, WP_027718466.1, WP_027719008.1, WP_051275988.1, WP_051276320.1, WP_084413399.1, WP_084413513.1, WP_027717129.1, WP_027719250.1, WP_027718500.1, WP_027717446.1, WP_027717022.1, WP_027718335.1, WP_027717234.1, WP_084413218.1, WP_027716976.1, WP_027718951.1, WP_027719344.1, WP_027717346.1, WP_084413249.1, WP_035107485.1, WP_051276060.1